Organism: Sisymbrium irio
Source: PlantRegMap
Method: promoter scan with the factor's binding motif, no further support

Genes with the motif in their promoter (593):
676695660, 676696222, 676696284, 676696390, 676696806, 676697284, 676697636, 676697808, 676698148, 676698476, 676699166, 676699458, 676699552, 676699554, 676699600, 676699774, 676700250, 676700328, 676700368, 676700410, 676700870, 676700884, 676700928, 676700980, 676701088,
676701474, 676701514, 676701552, 676701928, 676702102, 676702116, 676702200, 676702232, 676702320, 676702904, 676702920, 676702990, 676703014, 676703076, 676703112, 676703376, 676703524, 676703530, 676703824, 676703848, 676703960, 676704002, 676704162, 676704194, 676704292,
676704314, 676704442, 676704516, 676704582, 676704584, 676704600, 676704622, 676704648, 676704690, 676704912, 676705438, 676706246, 676706378, 676706412, 676706432, 676706448, 676706548, 676706570, 676706832, 676706846, 676706926, 676707052, 676707082, 676707248, 676707270,
676707298, 676707378, 676707414, 676707434, 676707494, 676707572, 676707620, 676707662, 676707794, 676708010, 676708070, 676708330, 676708362, 676708392, 676708394, 676708404, 676708562, 676708626, 676708724, 676708734, 676708788, 676708922, 676708934, 676709138, 676709532,
676710342, 676710486, 676710824, 676710902, 676711028, 676711088, 676711160, 676711166, 676711260, 676711314, 676711442, 676711498, 676711842, 676711986, 676711988, 676712220, 676712844, 676713004, 676713144, 676713298, 676713380, 676713618, 676713672, 676713916, 676714236,
676714260, 676714640, 676714886, 676715260, 676715434, 676715438, 676715628, 676715640, 676715650, 676715908, 676716030, 676716070, 676716232, 676716238, 676716430, 676716438, 676716544, 676717034, 676717950, 676718148, 676718828, 676718840, 676719110, 676719134, 676719158,
676719214, 676719282, 676719336, 676719798, 676719862, 676719978, 676720338, 676720710, 676720848, 676720886, 676720972, 676720998, 676721316, 676721602, 676721838, 676722366, 676722568, 676722606, 676722620, 676722840, 676722866, 676723314, 676723568, 676723832, 676724040,
676724106, 676724272, 676724738, 676724842, 676724858, 676724924, 676725026, 676725064, 676725230, 676725274, 676725686, 676725944, 676726040, 676726158, 676726314, 676726348, 676726578, 676726606, 676726712, 676726824, 676727048, 676727124, 676728152, 676728592, 676728946,
676729024, 676729342, 676729720, 676729834, 676730226, 676730326, 676730448, 676730496, 676730710, 676730838, 676731208, 676731338, 676731392, 676731396, 676731424, 676731658, 676732200, 676732414, 676732466, 676733060, 676733370, 676733532, 676733862, 676733888, 676734134,
676734158, 676734244, 676734340, 676734434, 676734476, 676735326, 676735432, 676735474, 676735634, 676735736, 676736076, 676736168, 676736218, 676736250, 676736256, 676736846, 676736964, 676737552, 676737582, 676737584, 676737638, 676737888, 676737902, 676738018, 676738078,
676738324, 676738520, 676739210, 676739460, 676739502, 676739566, 676739842, 676740022, 676740048, 676740086, 676740274, 676740302, 676740434, 676740560, 676740570, 676740940, 676741114, 676741164, 676741266, 676741420, 676741620, 676741842, 676741902, 676742408, 676742546,
676742600, 676743102, 676743310, 676743374, 676743444, 676743556, 676743752, 676743770, 676744078, 676744374, 676744444, 676744602, 676744836, 676745166, 676745348, 676745366, 676745402, 676745460, 676745516, 676746296, 676746656, 676746828, 676747010, 676747012, 676747168,
676747318, 676747328, 676747440, 676747792, 676748054, 676748484, 676748806, 676748872, 676748894, 676749100, 676749104, 676749192, 676749946, 676749994, 676750354, 676750454, 676750466, 676750552, 676750668, 676750784, 676750786, 676750830, 676750880, 676751368, 676751492,
676751690, 676751826, 676752004, 676752146, 676752448, 676752526, 676753084, 676753638, 676753696, 676753862, 676753884, 676754430, 676754646, 676754732, 676754798, 676754914, 676755932, 676756336, 676756368, 676756454, 676756510, 676756520, 676756616, 676756620, 676756676,
676756728, 676757814, 676758448, 676758568, 676758622, 676758718, 676758886, 676758888, 676759130, 676759298, 676759464, 676759502, 676759504, 676759840, 676759944, 676759956, 676760482, 676760816, 676760988, 676760990, 676761070, 676761310, 676761418, 676761562, 676761608,
676761872, 676761994, 676762194, 676762416, 676762750, 676762776, 676762780, 676762864, 676763520, 676763526, 676763786, 676763850, 676764166, 676764208, 676764532, 676764560, 676764784, 676764802, 676764894, 676765322, 676765494, 676765576, 676765842, 676765912, 676766078,
676766468, 676766724, 676766748, 676766842, 676766938, 676767102, 676767158, 676767408, 676768056, 676768188, 676768392, 676768394, 676768424, 676768490, 676768502, 676768596, 676769000, 676769028, 676769240, 676769720, 676769786, 676769914, 676769966, 676769996, 676770042,
676770154, 676770194, 676770328, 676770346, 676770356, 676770464, 676770712, 676770742, 676770746, 676770818, 676770898, 676770984, 676770998, 676771094, 676771240, 676771254, 676771256, 676771432, 676771568, 676771582, 676772192, 676772608, 676772806, 676773382, 676773406,
676773658, 676773752, 676773932, 676774236, 676774266, 676774270, 676774352, 676774480, 676774868, 676775000, 676775062, 676775382, 676775384, 676775410, 676775686, 676775798, 676776182, 676776360, 676776516, 676776780, 676776818, 676777088, 676777254, 676777322, 676777596,
676777598, 676777606, 676777656, 676778114, 676778116, 676778140, 676778338, 676778434, 676778698, 676778702, 676778844, 676778866, 676778888, 676779010, 676779012, 676779472, 676779618, 676779624, 676779626, 676779640, 676779672, 676779762, 676780014, 676780028, 676780624,
676781082, 676781386, 676781564, 676781874, 676782546, 676783138, 676783156, 676783190, 676783192, 676783292, 676783370, 676783762, 676783800, 676783802, 676783896, 676783982, 676784016, 676784092, 676784094, 676784106, 676784204, 676784314, 676784328, 676784610, 676784932,
676784964, 676785026, 676785186, 676785490, 676785516, 676785518, 676785806, 676785884, 676785898, 676785906, 676785908, 676785948, 676786010, 676786260, 676786602, 676786972, 676786988, 676787000, 676787088, 676787280, 676787390, 676787516, 676787546, 676788006, 676788044,
676788402, 676788494, 676788502, 676788520, 676788636, 676788922, 676789872, 676789894, 676790556, 676790818, 676790906, 676790916, 676791170, 676791278, 676791364, 676791572, 676791592, 676791692, 676791694, 676791740, 676792104, 676792118, 676792138, 676792314, 676792366,
676792428, 676792508, 676792526, 676793182, 676793226, 676793342, 676793588, 676793590, 676793594, 676793626, 676793628, 676793838, 676794094, 676794132, 676794502, 676794674, 676794826, 676795012

Regulon: 676721018 targets
